Organism: Thioclava pacifica DSM 10166. Proteins placed by automatic annotation (unreviewed entries).

Sub-pathway: FMN from riboflavin (ATP route)
Step 1 of 1: riboflavin kinase (EC 2.7.1.26); FAD synthase (EC 2.7.7.2). Genes: TP2_11980 (A0A074J7S0)
  riboflavin + ATP = FMN + ADP + H(+) [RHEA:14357]
  FMN + ATP + H(+) = FAD + diphosphate [RHEA:17237]

Pathway: FMN biosynthesis (cofactor biosynthesis) in Thioclava pacifica DSM 10166.
